Enzyme: Kmt5al1
Organism: Rattus norvegicus (translated from human by orthology)
Modification: methylation

Substrates and sites (the sources may list a subunit or partner of the modifying enzyme):
- Tp53: Lys384 [dbPTM; PMID 17707234, 20870725]